Organism: Coffea canephora
Source: MapMan bin assignment (PLAZA 5.0)

Genes assigned to this bin (1):
- Cc00_g05550

MapMan bin: Chromatin organisation > nucleosome remodeling > ISWI chromatin remodeling complexes > ISWI-CDD complex > component DDW
Identifier: 12.4.2.4.2
Parent bin: Chromatin organisation > nucleosome remodeling > ISWI chromatin remodeling complexes > ISWI-CDD complex
